Organism: Saccharum spontaneum
Source: MapMan bin assignment (PLAZA 5.0)

Genes assigned to this bin (2):
- Sspon.02G0013190-1A
- Sspon.02G0013190-4D

MapMan bin: Protein modification > cysteine disulfide formation > chloroplast > protein disulfide isomerase (SCO2/CYO1)
Identifier: 18.12.2.3
Parent bin: Protein modification > cysteine disulfide formation > chloroplast
